Organism: Fragaria vesca
Source: MapMan bin assignment (PLAZA 5.0)

Genes assigned to this bin (4):
FvH4_1g07270 FvH4_1g27980 FvH4_2g02730 FvH4_5g14700

MapMan bin: Redox homeostasis > thiol-based redox regulation > thioredoxin activities > atypical thioredoxin (ACHT)
Identifier: 10.4.3.5
Parent bin: Redox homeostasis > thiol-based redox regulation > thioredoxin activities
